# RNA biosynthesis > DNA-dependent RNA polymerase complexes > RNA polymerase I complex > subunit NRPA1

Organism: Physcomitrium patens
Source: MapMan bin assignment (MapMan store resource 542)

Genes assigned to this bin (1):
- pp3c14_2730v3.1

Identifier: 15.1.1.1
Parent bin: RNA biosynthesis > DNA-dependent RNA polymerase complexes > RNA polymerase I complex
